MapMan bin: Solute transport > carrier-mediated transport > TOC superfamily > sugar efflux transporter (SWEET)
Species: Zostera marina
Database: MapMan bin assignment (PLAZA 5.0)
Identifier: 24.2.6.1
Parent bin: Solute transport > carrier-mediated transport > TOC superfamily

Genes assigned to this bin (9):
Zosma01g03450, Zosma01g09220, Zosma01g09230, Zosma01g13640, Zosma01g23580, Zosma01g30120, Zosma01g41320, Zosma04g20570, Zosma06g25200
